Organism: Capnocytophaga cynodegmi. Proteins placed by automatic annotation (unreviewed entries).

Sub-pathway: thiamine diphosphate from thiamine phosphate
Step 1 of 1: thiamine-phosphate kinase (EC 2.7.4.16). Genes: thiL (CCYN2B_20051, A0A0B7H9J8)
  thiamine phosphate + ATP = thiamine diphosphate + ADP [RHEA:15913]

Pathway: thiamine diphosphate biosynthesis (cofactor biosynthesis) in Capnocytophaga cynodegmi.
